Lipoprotein biosynthesis (signal peptide cleavage) in Pseudoalteromonas tunicata D2

Class: Protein modification. Proteins placed by automatic annotation (unreviewed entries).

Other members. Genes: lspA (PTD2_11469, A4C628)
